L-isoleucine biosynthesis in Acetobacter pomorum

Class: Amino-acid biosynthesis. Proteins placed by automatic annotation (unreviewed entries).

Sub-pathway: L-isoleucine from 2-oxobutanoate
Step 1 of 4: acetolactate synthase (EC 2.2.1.6). Genes: ilvB (CSR02_01675, A0A2G4RFF9), CSR02_01680 (A0A2G4RHS7)
  2 pyruvate + H(+) = (2S)-2-acetolactate + CO2 [RHEA:25249]
Step 2 of 4: ketol-acid reductoisomerase (NADP(+)) (EC 1.1.1.86); ketol-acid reductoisomerase [NAD(P)(+)] (EC 1.1.1.383). Genes: ilvC (CSR02_01685, A0A2G4RFE9)
  (2R)-2,3-dihydroxy-3-methylbutanoate + NADP(+) = (2S)-2-acetolactate + NADPH + H(+) [RHEA:22068]
  (2R,3R)-2,3-dihydroxy-3-methylpentanoate + NADP(+) = (S)-2-ethyl-2-hydroxy-3-oxobutanoate + NADPH + H(+) [RHEA:13493]
Step 3 of 4: dihydroxy-acid dehydratase (EC 4.2.1.9). Genes: ilvD (CSR02_12275, A0A2G4R9V7), ilvD (CSR02_02310, A0A2G4REV7)
  (2R,3R)-2,3-dihydroxy-3-methylpentanoate = (S)-3-methyl-2-oxopentanoate + H2O [RHEA:27694]
  (2R)-2,3-dihydroxy-3-methylbutanoate = 3-methyl-2-oxobutanoate + H2O [RHEA:24809]
Step 4 of 4: branched-chain-amino-acid transaminase (EC 2.6.1.42). Genes: CSR02_12010 (A0A2G4R9W3)
  L-isoleucine + 2-oxoglutarate = (S)-3-methyl-2-oxopentanoate + L-glutamate [RHEA:24801]
  L-valine + 2-oxoglutarate = 3-methyl-2-oxobutanoate + L-glutamate [RHEA:24813]
  L-leucine + 2-oxoglutarate = 4-methyl-2-oxopentanoate + L-glutamate [RHEA:18321]
